Malonyl-CoA biosynthesis in Corynebacterium haematomassiliense

Class: Lipid metabolism. Proteins placed by automatic annotation (unreviewed entries).

Sub-pathway: malonyl-CoA from acetyl-CoA
Step 1 of 1: biotin carboxylase (EC 6.3.4.14). Genes: accC (H0193_11400, A0A7W2ECV1)
  N(6)-biotinyl-L-lysyl-[protein] + hydrogencarbonate + ATP = N(6)-carboxybiotinyl-L-lysyl-[protein] + ADP + phosphate + H(+) [RHEA:13501]
